AMP biosynthesis via salvage pathway in Hankyongella ginsenosidimutans

Class: Purine metabolism. Proteins placed by automatic annotation (unreviewed entries).

Sub-pathway: AMP from ADP
Step 1 of 1: adenylate kinase (EC 2.7.4.3). Genes: adk (E6W36_12505, A0A4D7CC93)
  AMP + ATP = 2 ADP [RHEA:12973]

Sub-pathway: AMP from adenine
Step 1 of 1: adenine phosphoribosyltransferase (EC 2.4.2.7). Genes: apt (E6W36_02100, A0A4D7CB25)
  AMP + diphosphate = 5-phospho-alpha-D-ribose 1-diphosphate + adenine [RHEA:16609]
